A KEGG organism pathway
Organism: Facklamia hominis (Prokaryotes > Bacteria > Bacilli > Facklamia)
Genes are placed on KEGG's reference pathway by orthology. The organism may not use every step.

Genes
  R0V13_01160: MraY family glycosyltransferase [K02851; EC 2.7.8.33, 2.7.8.35]
  epsC (R0V13_08315): serine O-acetyltransferase EpsC [K00640; EC 2.3.1.30]

Name of this pathway: Exopolysaccharide biosynthesis - Facklamia hominis
KEGG pathway fhm00543
Class: Metabolism > Glycan biosynthesis and metabolism

Extracellular polysaccharides or exopolysaccharides (EPS) are diverse macromolecules synthesized by microorganisms and secreted into the surrounding environment. Major parts of biofilms for bacterial communities are formed by exopolysaccharides, such as colonic acid, alginate, Psl polysaccharide, poly-N-acetyl-glucosamine and vibrio polysaccharide. Other examples of EPSs include amylovoran and stewartan in plant-pathogenic bacteria, as well as industrially used xanthan.
